1-deoxy-D-xylulose 5-phosphate biosynthesis in Candidatus Protochlamydia naegleriophila

Class: Metabolic intermediate biosynthesis. Proteins placed by automatic annotation (unreviewed entries).

Sub-pathway: 1-deoxy-D-xylulose 5-phosphate from D-glyceraldehyde 3-phosphate and pyruvate
Step 1 of 1: 1-deoxy-D-xylulose-5-phosphate synthase (EC 2.2.1.7). Genes: dxs (PNK_0953, A0A0U5JD67)
  D-glyceraldehyde 3-phosphate + pyruvate + H(+) = 1-deoxy-D-xylulose 5-phosphate + CO2 [RHEA:12605]
